One subsystem of Alloclostridium_intestinigallinarum_corn_gapFilled_adapted (ParkinsonLab/Chicken_microbiome), a genome-scale metabolic model of Candidatus Alloclostridium intestinigallinarum: 3 reactions and 1 gene.

1. ATP:UMP phosphotransferase, EC 2.7.4.22, 2.7.4.14, 2.7.4.5
   H+ + ATP + UMP <=> ADP + UDP  (cytosol)
   Genes: k141_1303_536_3

2. ATP:CMP phosphotransferase, EC 2.7.4.22, 2.7.4.14, 2.7.4.5
   H+ + ATP + CMP => ADP + CDP  (cytosol)
   Genes: k141_1303_536_3

3. ATP:dCMP phosphotransferase, EC 2.7.4.22, 2.7.4.14, 2.7.4.5
   H+ + ATP + dCMP <=> ADP + dCDP  (cytosol)
   Genes: k141_1303_536_3

Subsystem: UTP and CTP de novo biosynthesis